A KEGG organism pathway
Organism: Leuconostoc koreense (Prokaryotes > Bacteria > Bacilli > Leuconostoc)
The steps and any description are KEGG's general ones. This genome's genes are matched to them by orthology.
Only part of this genome's gene assignments is listed here.

[Reactions]
  3-Phospho-D-glyceroyl phosphate => D-Glyceraldehyde 3-phosphate. D-Glyceraldehyde 3-phosphate + Orthophosphate + NAD+ <=> 3-Phospho-D-glyceroyl phosphate + NADH + H+ (R01061, EC 1.2.1.12). Catalysed by glyceraldehyde 3-phosphate dehydrogenase (phosphorylating): gap (FGL74_05955).
  D-Glyceraldehyde 3-phosphate <=> Glycerone phosphate (R01015, EC 5.3.1.1). Catalysed by triosephosphate isomerase (TIM): FGL74_05650.
  D-Ribose 5-phosphate <=> D-Ribulose 5-phosphate (R01056, EC 5.3.1.6). Catalysed by ribose 5-phosphate isomerase A: rpiA (FGL74_05230), rpiA (FGL74_07630), rpiA (FGL74_08465).

The pathway described above: Carbon fixation in photosynthetic organisms - Leuconostoc koreense
KEGG pathway lkn00710
Class: Metabolism > Energy metabolism
